A KEGG organism pathway
Organism: Verminephrobacter eiseniae (Prokaryotes > Bacteria > Betaproteobacteria > Verminephrobacter)
Genes are placed on KEGG's reference pathway by orthology. The organism may not use every step.

## Reactions
- Phosphonoacetaldehyde => Phosphonoacetate. Phosphonoacetaldehyde + NAD+ + H2O <=> Phosphonoacetate + NADH + H+ (R04251, EC 1.2.1.-). Catalysed by phosphonoacetaldehyde dehydrogenase: Veis_1097.
- Phosphonoacetate => Acetate. Phosphonoacetate + H2O <=> Acetate + Orthophosphate (R00318, EC 3.11.1.2). Catalysed by phosphonoacetate hydrolase: Veis_1096.
- Methylphosphonate => alpha-D-Ribose 1-methylphosphonate 5-triphosphate. ATP + Methylphosphonate <=> alpha-D-Ribose 1-methylphosphonate 5-triphosphate + Adenine (R10185, EC 2.7.8.37). Catalysed by alpha-D-ribose 1-methylphosphonate 5-triphosphate synthase subunit PhnL: Veis_2962; alpha-D-ribose 1-methylphosphonate 5-triphosphate synthase subunit PhnI: Veis_2959; alpha-D-ribose 1-methylphosphonate 5-triphosphate synthase subunit PhnH: Veis_2958; alpha-D-ribose 1-methylphosphonate 5-triphosphate synthase subunit PhnG: Veis_2957.
- alpha-D-Ribose 1-methylphosphonate 5-triphosphate => alpha-D-Ribose 1-methylphosphonate 5-phosphate. alpha-D-Ribose 1-methylphosphonate 5-triphosphate + H2O <=> alpha-D-Ribose 1-methylphosphonate 5-phosphate + Diphosphate (R10186, EC 3.6.1.63). Catalysed by alpha-D-ribose 1-methylphosphonate 5-triphosphate diphosphatase: Veis_2963.
- alpha-D-Ribose 1-methylphosphonate 5-phosphate => Methane + alpha-D-Ribose 1,2-cyclic phosphate 5-phosphate. alpha-D-Ribose 1-methylphosphonate 5-phosphate + S-Adenosyl-L-methionine + Reduced acceptor <=> alpha-D-Ribose 1,2-cyclic phosphate 5-phosphate + Methane + L-Methionine + 5'-Deoxyadenosine + Acceptor (R10204, EC 4.7.1.1). Catalysed by alpha-D-ribose 1-methylphosphonate 5-phosphate C-P lyase: Veis_2960.
- 2-Aminoethylphosphonate => Phosphonoacetaldehyde. 2-Aminoethylphosphonate + Pyruvate <=> Phosphonoacetaldehyde + L-Alanine (R04152, EC 2.6.1.37). Catalysed by 2-aminoethylphosphonate-pyruvate transaminase: Veis_0967.

The pathway described above: Phosphonate and phosphinate metabolism - Verminephrobacter eiseniae
KEGG pathway vei00440
Class: Metabolism > Metabolism of other amino acids

Natural products containing carbon-phosphorous bonds, so-called C-P compounds, are derivatives of phosphonate and phosphinate with substitution of alkyl group for hydrogen of phosphorus-hydrogen bonds. C-P compounds have been found in many organisms, but only protists and bacteria, mostly Actinobacteria, have biosynthetic capacity. A common reaction in the biosynthetic pathway is C-P bond forming reaction from phosphoenolpyruvate (PEP) to phosphonopyruvate (PnPy) catalyzed by PEP phosphomutase. 2-Aminoethylphosphonate (AEP) is the most abundant C-P compound in the natural world. AEP derivatives include phosphonoprotein, phosphonoglycan, and phosphonolipid. Other known C-P compounds are bioactive substances used in medicine (antibiotics) and agriculture (herbicide) such as fosfomycin, FR-33289, rhizocticin, and bialaphos.
